Methane metabolism in unclassified Bacteroidales (metagenomic species pangenome msp_0508)
Subsystem of Gut microbiome atlas model msp_0508, a genome-scale metabolic model of unclassified Bacteroidales (metagenomic species pangenome msp_0508). It holds 3 reactions.
The model file names no subsystems; reactions are grouped by the subsystem or pathway that their identifiers have in BiGG, VMH, KEGG or MetaCyc, so a group may be only a fragment of its pathway.

- H2O + S-Formylglutathione → GSH + Formate + H+ in the cytosol. S-Formylglutathione hydrolase (EC 3.1.2.12), no gene assigned.
- ATP + D-fructose-6-phosphate → ADP + D-fructose-1,6-bisphosphate in the cytosol. ATP:D-fructose-6-phosphate 1-phosphotransferase (EC 2.7.1.11), no gene assigned.
- D-fructose-1,6-bisphosphate ⇌ Glycerone-phosphate + Glyceraldehyde3-phosphate in the cytosol. D-Fructose-1,6-bisphosphate D-glyceraldehyde-3-phosphate-lyase (EC 4.1.2.13), no gene assigned.